Protein export - Mesorhizobium jarvisii
KEGG pathway mjr03060
Organism: Mesorhizobium jarvisii (Prokaryotes > Bacteria > Alphaproteobacteria > Mesorhizobium)
Genes are placed on KEGG's reference pathway by orthology. The organism may not use every step.
Class: Genetic Information Processing > Folding, sorting and degradation

## Genes
secY (EB229_23600): preprotein translocase subunit SecY [K03076]
secE (EB229_23780): preprotein translocase subunit SecE [K03073]
secG (EB229_22590): preprotein translocase subunit SecG [K03075]
EB229_20635: protein translocase subunit SecDF [K12257]
yajC (EB229_20630): preprotein translocase subunit YajC [K03210]
yidC (EB229_03270): membrane protein insertase YidC [K03217]
secA (EB229_08335): preprotein translocase subunit SecA [K03070; EC 7.4.2.8]
secB (EB229_04215): protein-export chaperone SecB [K03071]
EB229_04935: signal recognition particle protein [K03106; EC 3.6.5.4]
ffs (EB229_00295): signal recognition particle sRNA small type [K01983]
ftsY (EB229_05140): signal recognition particle-docking protein FtsY [K03110]
EB229_20580: twin-arginine translocase TatA/TatE family subunit [K03116]
tatB (EB229_20585): twin-arginine translocase subunit TatB [K03117]
tatC (EB229_20590): twin-arginine translocase subunit TatC [K03118]
lepB (EB229_27630): signal peptidase I [K03100; EC 3.4.21.89]
EB229_09160: signal peptidase II [K03101; EC 3.4.23.36]
